Organism: Aquimarina algiphila. Proteins placed by automatic annotation (unreviewed entries).

Member: starch synthase (EC 2.4.1.21). Genes: glgA (FOF46_20495, A0A554VFW1)
  [(1->4)-alpha-D-glucosyl](n) + ADP-alpha-D-glucose = [(1->4)-alpha-D-glucosyl](n+1) + ADP + H(+) [RHEA:18189]
Other members. Genes: glgB (FOF46_20505, A0A554VFU6)

Pathway: glycogen biosynthesis (glycan biosynthesis) in Aquimarina algiphila.
